IMP biosynthesis via de novo pathway in Sphingorhabdus pulchriflava

Class: Purine metabolism. Proteins placed by automatic annotation (unreviewed entries).

Sub-pathway: IMP from 5-formamido-1-(5-phospho-D-ribosyl)imidazole-4-carboxamide
Step 1 of 1: IMP cyclohydrolase (EC 3.5.4.10); phosphoribosylaminoimidazolecarboxamide formyltransferase (EC 2.1.2.3). Genes: purH (DXH95_14480, A0A371B1R4)
  IMP + H2O = 5-formamido-1-(5-phospho-D-ribosyl)imidazole-4-carboxamide [RHEA:18445]
  (6R)-10-formyltetrahydrofolate + 5-amino-1-(5-phospho-beta-D-ribosyl)imidazole-4-carboxamide = 5-formamido-1-(5-phospho-D-ribosyl)imidazole-4-carboxamide + (6S)-5,6,7,8-tetrahydrofolate [RHEA:22192]

Sub-pathway: N(1)-(5-phospho-D-ribosyl)glycinamide from 5-phospho-alpha-D-ribose 1-diphosphate
Step 1 of 2: amidophosphoribosyltransferase (EC 2.4.2.14). Genes: purF (DXH95_04650, A0A371BH18)
  5-phospho-beta-D-ribosylamine + L-glutamate + diphosphate = 5-phospho-alpha-D-ribose 1-diphosphate + L-glutamine + H2O [RHEA:14905]
Step 2 of 2: phosphoribosylamine--glycine ligase (EC 6.3.4.13). Genes: purD (DXH95_12345, A0A371B581)
  5-phospho-beta-D-ribosylamine + glycine + ATP = N(1)-(5-phospho-beta-D-ribosyl)glycinamide + ADP + phosphate + H(+) [RHEA:17453]

Sub-pathway: N(2)-formyl-N(1)-(5-phospho-D-ribosyl)glycinamide from N(1)-(5-phospho-D-ribosyl)glycinamide (10-formyl THF route)
Step 1 of 1: phosphoribosylglycinamide formyltransferase 1 (EC 2.1.2.2). Genes: purN (DXH95_04385, A0A371BGD9)
  N(1)-(5-phospho-beta-D-ribosyl)glycinamide + (6R)-10-formyltetrahydrofolate = N(2)-formyl-N(1)-(5-phospho-beta-D-ribosyl)glycinamide + (6S)-5,6,7,8-tetrahydrofolate + H(+) [RHEA:15053]

Sub-pathway: 5-amino-1-(5-phospho-D-ribosyl)imidazole from N(2)-formyl-N(1)-(5-phospho-D-ribosyl)glycinamide
Step 1 of 2: phosphoribosylformylglycinamidine synthase (EC 6.3.5.3). Genes: purL (DXH95_14725, A0A371B209), purS (DXH95_02640, A0A371BFH7)
  N(2)-formyl-N(1)-(5-phospho-beta-D-ribosyl)glycinamide + L-glutamine + ATP + H2O = 2-formamido-N(1)-(5-O-phospho-beta-D-ribosyl)acetamidine + L-glutamate + ADP + phosphate + H(+) [RHEA:17129]
Step 1 of 2: phosphoribosylformylglycinamidine synthase (EC 6.3.5.3); glutaminase (EC 3.5.1.2). Genes: purQ (DXH95_02635, A0A371BFQ9)
  N(2)-formyl-N(1)-(5-phospho-beta-D-ribosyl)glycinamide + L-glutamine + ATP + H2O = 2-formamido-N(1)-(5-O-phospho-beta-D-ribosyl)acetamidine + L-glutamate + ADP + phosphate + H(+) [RHEA:17129]
  L-glutamine + H2O = L-glutamate + NH4(+) [RHEA:15889]
Step 2 of 2: phosphoribosylformylglycinamidine cyclo-ligase (EC 6.3.3.1). Genes: purM (DXH95_04390, A0A371BGG3)
  2-formamido-N(1)-(5-O-phospho-beta-D-ribosyl)acetamidine + ATP = 5-amino-1-(5-phospho-beta-D-ribosyl)imidazole + ADP + phosphate + H(+) [RHEA:23032]

Sub-pathway: 5-amino-1-(5-phospho-D-ribosyl)imidazole-4-carboxylate from 5-amino-1-(5-phospho-D-ribosyl)imidazole (N5-CAIR route)
Step 1 of 2: 5-(carboxyamino)imidazole ribonucleotide synthase (EC 6.3.4.18). Genes: purK (DXH95_12425, A0A371B573)
  5-amino-1-(5-phospho-beta-D-ribosyl)imidazole + hydrogencarbonate + ATP = 5-carboxyamino-1-(5-phospho-D-ribosyl)imidazole + ADP + phosphate + 2 H(+) [RHEA:19317]
Step 2 of 2: 5-(carboxyamino)imidazole ribonucleotide mutase (EC 5.4.99.18). Genes: purE (DXH95_12430, A0A371B673)
  5-carboxyamino-1-(5-phospho-D-ribosyl)imidazole + H(+) = 5-amino-1-(5-phospho-D-ribosyl)imidazole-4-carboxylate [RHEA:13193]

Sub-pathway: 5-amino-1-(5-phospho-D-ribosyl)imidazole-4-carboxamide from 5-amino-1-(5-phospho-D-ribosyl)imidazole-4-carboxylate
Step 1 of 2: phosphoribosylaminoimidazolesuccinocarboxamide synthase (EC 6.3.2.6). Genes: purC (DXH95_02650, A0A371BG62)
  5-amino-1-(5-phospho-D-ribosyl)imidazole-4-carboxylate + L-aspartate + ATP = (2S)-2-[5-amino-1-(5-phospho-beta-D-ribosyl)imidazole-4-carboxamido]succinate + ADP + phosphate + 2 H(+) [RHEA:22628]
Step 2 of 2: adenylosuccinate lyase (EC 4.3.2.2). Genes: DXH95_06685 (A0A371BI20)
  N(6)-(1,2-dicarboxyethyl)-AMP = fumarate + AMP [RHEA:16853]
  (2S)-2-[5-amino-1-(5-phospho-beta-D-ribosyl)imidazole-4-carboxamido]succinate = 5-amino-1-(5-phospho-beta-D-ribosyl)imidazole-4-carboxamide + fumarate [RHEA:23920]

Sub-pathway: formate from 10-formyl-5,6,7,8-tetrahydrofolate
Step 1 of 1: formyltetrahydrofolate deformylase (EC 3.5.1.10). Genes: purU (DXH95_11595, A0A371B506)
  (6R)-10-formyltetrahydrofolate + H2O = (6S)-5,6,7,8-tetrahydrofolate + formate + H(+) [RHEA:19833]
